Synthesis and degradation of ketone bodies in [Clostridium] bolteae (metagenomic species pangenome msp_0009)
Subsystem of Gut microbiome atlas model msp_0009, a genome-scale metabolic model of [Clostridium] bolteae (metagenomic species pangenome msp_0009). It holds 3 reactions.
The model file names no subsystems; reactions are grouped by the subsystem or pathway that their identifiers have in BiGG, VMH, KEGG or MetaCyc, so a group may be only a fragment of its pathway.

1. (S)-3-Hydroxy-3-methylglutaryl-CoA acetoacetate-lyase, EC 4.1.3.4
   HMG-CoA <-> Acetyl-CoA + Acetoacetate  (cytosol)

2. Succinyl-CoA:3-oxo-acid CoA-transferase, EC 2.8.3.5
   Succinyl-CoA + Acetoacetate <-> Succinate + Acetoacetyl-CoA  (cytosol)

3. (R)-3-Hydroxybutanoate:NAD+ oxidoreductase, EC 1.1.1.30
   NAD + (R)-3-Hydroxybutanoate <-> NADH + H+ + Acetoacetate  (cytosol)